Protein biosynthesis > translation initiation > eIF2A-eIF5B initiator tRNA carrier complex > Met-tRNA positioning component eIF5B
Oryza sativa ssp. indica, MapMan bin assignment (PLAZA 5.0)

Identifier: 17.4.3.2
Parent bin: Protein biosynthesis > translation initiation > eIF2A-eIF5B initiator tRNA carrier complex

Genes assigned to this bin (3):
- OsR498G0101412100.01
- OsR498G1221673100.01
- OsR498G0511445600.01
